# Protein translocation > nucleus > nucleocytoplasmic transport > Ran-activation accessory protein (RanBP1)

Organism: Hordeum vulgare
Source: MapMan bin assignment (PLAZA 5.0)

Genes assigned to this bin (2):
- Horvu_MOREX_1H01G380500
- Horvu_MOREX_4H01G307900

Identifier: 23.5.1.5
Parent bin: Protein translocation > nucleus > nucleocytoplasmic transport
